Tyrosine metabolism - Exiguobacterium sp. U13-1
KEGG pathway exu00350
Organism: Exiguobacterium sp. U13-1 (Prokaryotes > Bacteria > Bacilli > Exiguobacterium)
The steps and any description are KEGG's general ones. This genome's genes are matched to them by orthology.
Class: Metabolism > Amino acid metabolism

## Reactions
L-Tyrosine <=> 3-(4-Hydroxyphenyl)pyruvate. L-Tyrosine + 2-Oxoglutarate <=> 3-(4-Hydroxyphenyl)pyruvate + L-Glutamate (R00734, EC 2.6.1.1, 2.6.1.9). Catalysed by aspartate aminotransferase: ESP131_12200; histidinol-phosphate aminotransferase: ESP131_15130.
Tyramine => 4-Hydroxyphenylacetaldehyde. Tyramine + H2O + Oxygen <=> 4-Hydroxyphenylacetaldehyde + Ammonia + Hydrogen peroxide (R02382, EC 1.4.3.4). Catalysed by monoamine oxidase: ESP131_10395.
L-Tyrosine <=> 3-(4-Hydroxyphenyl)pyruvate. L-Tyrosine + H2O + NAD+ <=> 3-(4-Hydroxyphenyl)pyruvate + Ammonia + NADH + H+ (R09830, EC 1.4.1.20). Catalysed by phenylalanine dehydrogenase: ESP131_04430.
Succinate semialdehyde => Succinate. Succinate semialdehyde + NAD+ + H2O <=> Succinate + NADH + H+ (R00713, EC 1.2.1.16). Catalysed by succinate-semialdehyde dehydrogenase / glutarate-semialdehyde dehydrogenase: gabD (ESP131_03790), gabD (ESP131_11430).
Succinate semialdehyde => Succinate. Succinate semialdehyde + NADP+ + H2O <=> Succinate + NADPH + H+ (R00714, EC 1.2.1.16, 1.2.1.79). Catalysed by succinate-semialdehyde dehydrogenase / glutarate-semialdehyde dehydrogenase: gabD.
Dopamine => 3,4-Dihydroxyphenylacetaldehyde. Dopamine + H2O + Oxygen <=> 3,4-Dihydroxyphenylacetaldehyde + Ammonia + Hydrogen peroxide (R04300, EC 1.4.3.4). Catalysed by monoamine oxidase: ESP131_10395.
3-Methoxytyramine => 3-Methoxy-4-hydroxyphenylacetaldehyde. 3-Methoxytyramine + H2O + Oxygen <=> 3-Methoxy-4-hydroxyphenylacetaldehyde + Hydrogen peroxide + Ammonia (R04890, EC 1.4.3.4). Catalysed by monoamine oxidase: ESP131_10395.
L-Noradrenaline => 3,4-Dihydroxymandelaldehyde. L-Noradrenaline + H2O + Oxygen <=> 3,4-Dihydroxymandelaldehyde + Ammonia + Hydrogen peroxide (R02532, EC 1.4.3.4). Catalysed by monoamine oxidase: ESP131_10395.
L-Normetanephrine => 3-Methoxy-4-hydroxyphenylglycolaldehyde. L-Normetanephrine + H2O + Oxygen <=> 3-Methoxy-4-hydroxyphenylglycolaldehyde + Ammonia + Hydrogen peroxide (R04893, EC 1.4.3.4). Catalysed by monoamine oxidase: ESP131_10395.
L-Adrenaline => 3,4-Dihydroxymandelaldehyde. L-Adrenaline + H2O + Oxygen <=> 3,4-Dihydroxymandelaldehyde + Methylamine + Hydrogen peroxide (R02919, EC 1.4.3.4). Catalysed by monoamine oxidase: ESP131_10395.
L-Metanephrine => 3-Methoxy-4-hydroxyphenylglycolaldehyde. L-Metanephrine + H2O + Oxygen <=> 3-Methoxy-4-hydroxyphenylglycolaldehyde + Hydrogen peroxide + Methylamine (R04894, EC 1.4.3.4). Catalysed by monoamine oxidase: ESP131_10395.
3,4-Dihydroxyphenylethyleneglycol <=> 3,4-Dihydroxymandelaldehyde. 3,4-Dihydroxyphenylethyleneglycol + NAD+ <=> 3,4-Dihydroxymandelaldehyde + NADH + H+ (R04880, EC 1.1.1.1). Catalysed by alcohol dehydrogenase: ESP131_11615; S-(hydroxymethyl)glutathione dehydrogenase / alcohol dehydrogenase: ESP131_14335; acetaldehyde dehydrogenase / alcohol dehydrogenase: ESP131_08755.
